Ether lipid biosynthesis in Coptotermes formosanus

Class: Glycerolipid metabolism. Proteins placed by automatic annotation (unreviewed entries).

Member: alkylglycerone-phosphate synthase (EC 2.5.1.26). Genes: Cfor_04943 (A0A6L2Q302)
  a long chain fatty alcohol + a 1-acylglycerone 3-phosphate = a 1-O-alkylglycerone 3-phosphate + a long-chain fatty acid + H(+) [RHEA:36171]
